Organism: Brachypodium distachyon
Source: MapMan bin assignment (PLAZA 5.0)

Genes assigned to this bin (2):
- LOC100821379 (60S ribosomal protein L15-2)
- LOC100824102 (60S ribosomal protein L15-2)

MapMan bin: Protein biosynthesis > ribosome biogenesis > large ribosomal subunit (LSU) > LSU proteome > component RPL15
Identifier: 17.1.2.1.16
Parent bin: Protein biosynthesis > ribosome biogenesis > large ribosomal subunit (LSU) > LSU proteome
